A KEGG organism pathway
Organism: Malassezia globosa (Eukaryotes > Fungi > Basidiomycetes > Malasseziomycetes)
Derived from the reference map by orthology, which does not show that the pathway is active here.

Reactions
  Phosphatidate => 1,2-Diacyl-sn-glycerol. Phosphatidate + H2O <=> 1,2-Diacyl-sn-glycerol + Orthophosphate (R02239, EC 3.1.3.4). Catalysed by phosphatidate phosphatase LPIN: MGL_2511; diacylglycerol diphosphate phosphatase / phosphatidate phosphatase: MGL_2476.
  1,2-Diacyl-sn-glycerol => Phosphatidate. CTP + 1,2-Diacyl-sn-glycerol <=> CDP + Phosphatidate (R09944, EC 2.7.1.174). Catalysed by diacylglycerol kinase (CTP): MGL_1278.
  Phosphatidylcholine => Choline phosphate + 1,2-Diacyl-sn-glycerol. Phosphatidylcholine + H2O <=> 1,2-Diacyl-sn-glycerol + Choline phosphate (R01312, EC 3.1.4.3). Catalysed by phospholipase C: MGL_1067.
  1-Acyl-sn-glycero-3-phosphocholine => Phosphatidylcholine. Acyl-CoA + 1-Acyl-sn-glycero-3-phosphocholine <=> CoA + Phosphatidylcholine (R01318, EC 2.3.1.23). Catalysed by lysophospholipid acyltransferase: MGL_1418.
  sn-Glycerol 3-phosphate <=> Glycerone phosphate. sn-Glycerol 3-phosphate + NAD+ <=> Glycerone phosphate + NADH + H+ (R00842, EC 1.1.1.8). Catalysed by glycerol-3-phosphate dehydrogenase (NAD+): MGL_2451.
  1-Acyl-sn-glycerol 3-phosphate => Phosphatidate. Phosphatidate + CoA <=> 1-Acyl-sn-glycerol 3-phosphate + Acyl-CoA (R02241, EC 2.3.1.51). Catalysed by lysophosphatidate acyltransferase: MGL_3009; lysophospholipid acyltransferase: MGL_1418.
  sn-Glycerol 3-phosphate <=> Glycerone phosphate. sn-Glycerol 3-phosphate + FAD <=> Glycerone phosphate + FADH2 (R00848, EC 1.1.5.3). Catalysed by glycerol-3-phosphate dehydrogenase: MGL_3120.
  sn-Glycerol 3-phosphate => 1-Acyl-sn-glycerol 3-phosphate. sn-Glycerol 3-phosphate + Acyl-CoA <=> 1-Acyl-sn-glycerol 3-phosphate + CoA (R00851, EC 2.3.1.15). Catalysed by glycerol-3-phosphate O-acyltransferase / dihydroxyacetone phosphate acyltransferase: MGL_2378.
  Phosphatidylethanolamine => Ethanolamine phosphate + 1,2-Diacyl-sn-glycerol. Phosphatidylethanolamine + H2O <=> 1,2-Diacyl-sn-glycerol + Ethanolamine phosphate (R02052, EC 3.1.4.3). Catalysed by phospholipase C: MGL_1067.
  1-Acyl-sn-glycero-3-phosphoethanolamine => Phosphatidylethanolamine. Phosphatidylethanolamine + CoA <=> 1-Acyl-sn-glycero-3-phosphoethanolamine + Acyl-CoA (R04480, EC 2.3.1.23). Catalysed by lysophospholipid acyltransferase: MGL_1418.
  Phosphatidylglycerol => 1,2-Diacyl-sn-glycerol + 1,2-Diacyl-sn-glycerol. Phosphatidylglycerol + H2O <=> 1,2-Diacyl-sn-glycerol + sn-Glycerol 3-phosphate (R02027, EC 3.1.4.3). Catalysed by phospholipase C: MGL_1067.
  1-Acylglycerophosphoinositol => 1-Phosphatidyl-D-myo-inositol. Acyl-CoA + 1-Acylglycerophosphoinositol <=> CoA + 1-Phosphatidyl-D-myo-inositol (R09034, EC 2.3.1.-). Catalysed by lysophospholipid acyltransferase: MGL_1418.
  1-Acyl-sn-glycero-3-phosphoserine => Phosphatidylserine. Acyl-CoA + 1-Acyl-sn-glycero-3-phosphoserine <=> CoA + Phosphatidylserine (R09035, EC 2.3.1.-). Catalysed by lysophospholipid acyltransferase: MGL_1418.
  1-Acyl-sn-glycero-3-phosphoglycerol => Phosphatidylglycerol. Acyl-CoA + 1-Acyl-sn-glycero-3-phosphoglycerol <=> CoA + Phosphatidylglycerol (R09036, EC 2.3.1.-). Catalysed by lysophospholipid acyltransferase: MGL_1418.

This pathway is Glycerophospholipid metabolism - Malassezia globosa.
KEGG pathway mgl00564
Class: Metabolism > Lipid metabolism

Modules complete in this genome
  Phosphatidylcholine (PC) biosynthesis, PE => PC (M00091)
  Phosphatidylethanolamine (PE) biosynthesis, PA => PS => PE (M00093)
